A KEGG organism pathway
Organism: Rubinisphaera brasiliensis (Prokaryotes > Bacteria > Planctomycetota > Rubinisphaera)
Genes are placed on KEGG's reference pathway by orthology. The organism may not use every step.

[Reaction sequence 1]
1. L-Aspartate => 4-Phospho-L-aspartate. ATP + L-Aspartate <=> ADP + 4-Phospho-L-aspartate (R00480, EC 2.7.2.4). Catalysed by aspartate kinase: Plabr_3561.
2. 4-Phospho-L-aspartate => L-Aspartate 4-semialdehyde. L-Aspartate 4-semialdehyde + Orthophosphate + NADP+ <=> 4-Phospho-L-aspartate + NADPH + H+ (R02291, EC 1.2.1.11). Catalysed by aspartate-semialdehyde dehydrogenase: Plabr_3483.
3. L-Aspartate 4-semialdehyde => L-2,4-Diaminobutanoate. L-Glutamate + L-Aspartate 4-semialdehyde <=> 2-Oxoglutarate + L-2,4-Diaminobutanoate (R06977, EC 2.6.1.76). Catalysed by diaminobutyrate-2-oxoglutarate transaminase: Plabr_3301.
4. L-2,4-Diaminobutanoate => N(gamma)-Acetyldiaminobutyrate. L-2,4-Diaminobutanoate + Acetyl-CoA <=> N(gamma)-Acetyldiaminobutyrate + CoA (R06978, EC 2.3.1.178). Catalysed by L-2,4-diaminobutyric acid acetyltransferase: Plabr_3300.
5. N(gamma)-Acetyldiaminobutyrate => Ectoine. N(gamma)-Acetyldiaminobutyrate <=> H2O + Ectoine (R06979, EC 4.2.1.108). Catalysed by L-ectoine synthase: Plabr_3302.

[Reaction sequence 2]
1. Glycine + Lipoylprotein <=> [Protein]-S8-aminomethyldihydrolipoyllysine + CO2 (R03425, EC 1.4.4.2). Catalysed by glycine cleavage system P protein (glycine dehydrogenase) subunit 1: Plabr_1996; glycine cleavage system P protein (glycine dehydrogenase) subunit 2: Plabr_1995.
2. [Protein]-S8-aminomethyldihydrolipoyllysine + Tetrahydrofolate <=> Dihydrolipoylprotein + 5,10-Methylenetetrahydrofolate + Ammonia (R04125, EC 2.1.2.10). Catalysed by glycine cleavage system T protein (aminomethyltransferase): Plabr_2862.
3. Dihydrolipoylprotein => Lipoylprotein. Dihydrolipoylprotein + NAD+ <=> Lipoylprotein + NADH + H+ (R03815, EC 1.8.1.4). Catalysed by dihydrolipoyl dehydrogenase: Plabr_0429, Plabr_4534.
4. From the substrate of step 2: Glycine + Tetrahydrofolate => Ammonia + 5,10-Methylenetetrahydrofolate. Glycine + Tetrahydrofolate + NAD+ <=> 5,10-Methylenetetrahydrofolate + Ammonia + CO2 + NADH + H+ (R01221, EC 1.4.1.27). Catalysed by glycine cleavage system P protein (glycine dehydrogenase) subunit 1: Plabr_1996; glycine cleavage system P protein (glycine dehydrogenase) subunit 2: Plabr_1995; dihydrolipoyl dehydrogenase: Plabr_0429, Plabr_4534; glycine cleavage system T protein (aminomethyltransferase): Plabr_2862; glycine cleavage system H protein: Plabr_0013, Plabr_1997.

[Reaction sequence 3 (genes listed for only part of it)]
1. L-Aspartate => 4-Phospho-L-aspartate. Reaction R00480 (Plabr_3561), as in step 1 of reaction sequence 1.
2. 4-Phospho-L-aspartate => L-Aspartate 4-semialdehyde. Reaction R02291 (Plabr_3483), as in step 2 of reaction sequence 1.
3. L-Aspartate 4-semialdehyde <=> L-Homoserine. L-Homoserine + NAD+ <=> L-Aspartate 4-semialdehyde + NADH + H+ (R01773, EC 1.1.1.3). Catalysed by homoserine dehydrogenase: Plabr_1363. Alternatively: L-Homoserine + NADP+ <=> L-Aspartate 4-semialdehyde + NADPH + H+ (R01775, EC 1.1.1.3). Catalysed by homoserine dehydrogenase: Plabr_1363.
4. L-Homoserine => O-Phospho-L-homoserine. Reaction R01771. No gene is listed for this step.
5. O-Phospho-L-homoserine => L-Threonine. O-Phospho-L-homoserine + H2O <=> L-Threonine + Orthophosphate (R01466, EC 4.2.3.1). Catalysed by threonine synthase: Plabr_2531.

[Reaction sequence 4 (genes listed for only part of it)]
1. 3-Phospho-D-glycerate <=> 3-Phosphonooxypyruvate. 3-Phospho-D-glycerate + NAD+ <=> 3-Phosphonooxypyruvate + NADH + H+ (R01513, EC 1.1.1.95). Catalysed by D-3-phosphoglycerate dehydrogenase / 2-oxoglutarate reductase: Plabr_0536.
2. 3-Phosphonooxypyruvate <=> O-Phospho-L-serine. O-Phospho-L-serine + 2-Oxoglutarate <=> 3-Phosphonooxypyruvate + L-Glutamate (R04173, EC 2.6.1.52). Catalysed by phosphoserine aminotransferase: Plabr_0485.
3. O-Phospho-L-serine => L-Serine. Reaction R00582. No gene is listed for this step.

[Further reactions]
Glycine <=> L-Serine. 5,10-Methylenetetrahydrofolate + Glycine + H2O <=> Tetrahydrofolate + L-Serine (R00945, EC 2.1.2.1). Catalysed by glycine hydroxymethyltransferase: Plabr_2881.
L-Serine => Pyruvate. L-Serine <=> Pyruvate + Ammonia (R00220, EC 4.3.1.17). Catalysed by L-serine dehydratase: Plabr_1825.
Ectoine => 5-Hydroxyectoine. Ectoine + 2-Oxoglutarate + Oxygen <=> 5-Hydroxyectoine + Succinate + CO2 (R08050, EC 1.14.11.55). Catalysed by ectoine hydroxylase: Plabr_3303.
L-Threonine <=> Glycine. L-Threonine <=> Glycine + Acetaldehyde (R00751, EC 4.1.2.48). Catalysed by threonine aldolase: Plabr_3537.
Glycine <=> L-2-Amino-3-oxobutanoic acid. Acetyl-CoA + Glycine <=> CoA + L-2-Amino-3-oxobutanoic acid (R00371, EC 2.3.1.29). Catalysed by glycine C-acetyltransferase: Plabr_1302.
Glycine <=> L-Allothreonine. L-Allothreonine <=> Glycine + Acetaldehyde (R06171, EC 4.1.2.48). Catalysed by threonine aldolase: Plabr_3537.
L-Threonine => L-2-Amino-3-oxobutanoic acid. L-Threonine + NAD+ <=> L-2-Amino-3-oxobutanoic acid + NADH + H+ (R01465, EC 1.1.1.103). Catalysed by threonine 3-dehydrogenase: Plabr_1087.
L-Serine => L-Tryptophan. L-Serine + Indoleglycerol phosphate <=> L-Tryptophan + D-Glyceraldehyde 3-phosphate + H2O (R02722, EC 4.2.1.20). Catalysed by tryptophan synthase alpha chain: Plabr_1902; tryptophan synthase beta chain: Plabr_1903.
D-Glycerate => 2-Phospho-D-glycerate. D-Glycerate + ATP <=> 2-Phospho-D-glycerate + ADP (R08572, EC 2.7.1.165). Catalysed by glycerate 2-kinase: Plabr_3433.
2-Phospho-D-glycerate <=> 3-Phospho-D-glycerate (R01518, EC 5.4.2.12). Catalysed by 2,3-bisphosphoglycerate-independent phosphoglycerate mutase: Plabr_0071, Plabr_1448.

Name of this pathway: Glycine, serine and threonine metabolism - Rubinisphaera brasiliensis
KEGG pathway pbs00260
Class: Metabolism > Amino acid metabolism

[Modules complete in this genome]
Ectoine biosynthesis, aspartate => ectoine (M00033)
Glycine cleavage system (M00621)
